Protoporphyrin-IX biosynthesis in Franconibacter pulveris

Class: Porphyrin-containing compound metabolism. Proteins placed by automatic annotation (unreviewed entries).

Sub-pathway: 5-aminolevulinate from L-glutamyl-tRNA(Glu)
Step 1 of 2: glutamyl-tRNA reductase (EC 1.2.1.70). Genes: hemA (ACH50_00125, A0A0J8YGU3)
  (S)-4-amino-5-oxopentanoate + tRNA(Glu) + NADP(+) = L-glutamyl-tRNA(Glu) + NADPH + H(+) [RHEA:12344]
Step 2 of 2: glutamate-1-semialdehyde 2,1-aminomutase (EC 5.4.3.8). Genes: hemL (ACH50_07375, A0A0J8VNH5)
  (S)-4-amino-5-oxopentanoate = 5-aminolevulinate [RHEA:14265]

Sub-pathway: coproporphyrinogen-III from 5-aminolevulinate
Step 1 of 4: porphobilinogen synthase (EC 4.2.1.24). Genes: ACH50_02720 (A0A0J8VS70)
  2 5-aminolevulinate = porphobilinogen + 2 H2O + H(+) [RHEA:24064]
Step 2 of 4: hydroxymethylbilane synthase (EC 2.5.1.61). Genes: hemC (ACH50_20280, A0A0J8VI68)
  4 porphobilinogen + H2O = hydroxymethylbilane + 4 NH4(+) [RHEA:13185]
Step 3 of 4: uroporphyrinogen-III synthase (EC 4.2.1.75). Genes: hemD (ACH50_20285, A0A0J8VHA0)
  hydroxymethylbilane = uroporphyrinogen III + H2O [RHEA:18965]
Step 4 of 4: uroporphyrinogen decarboxylase (EC 4.1.1.37). Genes: hemE (ACH50_04240, A0A0J8VTS9)
  uroporphyrinogen III + 4 H(+) = coproporphyrinogen III + 4 CO2 [RHEA:19865]

Sub-pathway: protoporphyrinogen-IX from coproporphyrinogen-III (AdoMet route)
Step 1 of 1: coproporphyrinogen dehydrogenase (EC 1.3.98.3). Genes: ACH50_20530 (A0A0J8VG51)
  coproporphyrinogen III + 2 S-adenosyl-L-methionine = protoporphyrinogen IX + 2 5'-deoxyadenosine + 2 L-methionine + 2 CO2 [RHEA:15425]

Sub-pathway: protoporphyrinogen-IX from coproporphyrinogen-III (O2 route)
Step 1 of 1: coproporphyrinogen oxidase (EC 1.3.3.3). Genes: hemF (ACH50_18315, A0A0J8VL30)
  coproporphyrinogen III + O2 + 2 H(+) = protoporphyrinogen IX + 2 CO2 + 2 H2O [RHEA:18257]

Sub-pathway: protoporphyrin-IX from protoporphyrinogen-IX
Step 1 of 1: protoporphyrinogen IX dehydrogenase (quinone) (EC 1.3.5.3). Genes: hemG (ACH50_20060, A0A0J8VHC6)
  protoporphyrinogen IX + 3 a menaquinone = protoporphyrin IX + 3 a menaquinol [RHEA:27409]
  protoporphyrinogen IX + 3 a ubiquinone = protoporphyrin IX + 3 a ubiquinol [RHEA:63936]
  protoporphyrinogen IX + 3 a quinone = protoporphyrin IX + 3 a quinol [RHEA:65032]
Step 1 of 1. Genes: ACH50_03090 (A0A0J8YFW8)
  protoporphyrinogen IX + 3 A = protoporphyrin IX + 3 AH2 [RHEA:62000]
